# Protein biosynthesis > translation elongation > eEF5 poly-P/G elongation factor activity > regulatory eEF5 hypusination

Organism: Zostera marina
Source: MapMan bin assignment (PLAZA 5.0)

Protein biosynthesis > translation elongation > eEF5 poly-P/G elongation factor activity > regulatory eEF5 hypusination > deoxyhypusine synthase (1):
Zosma03g21290

Protein biosynthesis > translation elongation > eEF5 poly-P/G elongation factor activity > regulatory eEF5 hypusination > deoxyhypusine hydroxylase (1):
- Zosma01g22010

Identifier: 17.5.3.2
Parent bin: Protein biosynthesis > translation elongation > eEF5 poly-P/G elongation factor activity
Child terms with annotated genes: Protein biosynthesis > translation elongation > eEF5 poly-P/G elongation factor activity > regulatory eEF5 hypusination > deoxyhypusine synthase (1); Protein biosynthesis > translation elongation > eEF5 poly-P/G elongation factor activity > regulatory eEF5 hypusination > deoxyhypusine hydroxylase (1)
